# Phenacetin O-Deethylase, Deficiency of

Organism: Mus musculus
Source: Rat Genome Database disease ontology annotations
Evidence codes: ISO sequence orthology

Genes annotated directly (1):
- Cyp1a2 (cytochrome P450, family 1, subfamily a, polypeptide 2): ISO from OMIA PMID:14744947

Identifier: DOID:9007703
Synonyms: Phenacetin metabolism, defect in
Parent terms: is a inherited metabolic disorder
